EMBL GEMs Shewanella mangrovi YQH10: Nucleotides
Organism: Shewanella mangrovi YQH10
3 reactions and 3 genes.
The model file names no subsystems; reactions are grouped by the subsystem or pathway that their identifiers have in BiGG, VMH, KEGG or MetaCyc, so a group may be only a fragment of its pathway.

- CMP + CTP <=> 2 CDP in the cytosol. Adenylate kinase, encoded by WP_037443125.1.
- CTP + DCMP <=> CDP + DCDP in the cytosol. Adenylate kinase, encoded by WP_037443125.1.
- ATP + H+ + Sulfate => Adenosine 5'-phosphosulfate + Diphosphate in the cytosol. Sulfate adenylyltransferase (EC 2.7.7.4), encoded by WP_037443366.1 and WP_037443367.1.

Genes: WP_037443125.1, WP_037443366.1, WP_037443367.1